L-valine biosynthesis in Mycobacterium bourgelatii

Class: Amino-acid biosynthesis. Proteins placed by automatic annotation (unreviewed entries).

Sub-pathway: L-valine from pyruvate
Step 1 of 4: acetolactate synthase (EC 2.2.1.6). Genes: MBOU_00310 (A0A7I9YHA6), MBOU_06820 (A0A7I9YIY3), ilvB (MBOU_16240, A0A7I9YLZ9), ilvH (MBOU_16250, A0A7I9YM74), ilvG (MBOU_27290, A0A7I9YQ04), MBOU_48720 (A0A7I9YVV9), ilvX (MBOU_51150, A0A7I9YWU5), MBOU_61550 (A0A7I9YZR8)
  2 pyruvate + H(+) = (2S)-2-acetolactate + CO2 [RHEA:25249]
Step 2 of 4: ketol-acid reductoisomerase (NADP(+)) (EC 1.1.1.86); ketol-acid reductoisomerase [NAD(P)(+)] (EC 1.1.1.383). Genes: ilvC (MBOU_16260, A0A7I9YLM0)
  (2R)-2,3-dihydroxy-3-methylbutanoate + NADP(+) = (2S)-2-acetolactate + NADPH + H(+) [RHEA:22068]
  (2R,3R)-2,3-dihydroxy-3-methylpentanoate + NADP(+) = (S)-2-ethyl-2-hydroxy-3-oxobutanoate + NADPH + H(+) [RHEA:13493]
Step 3 of 4: dihydroxy-acid dehydratase (EC 4.2.1.9). Genes: ilvD (MBOU_61330, A0A7I9YZK3)
  (2R,3R)-2,3-dihydroxy-3-methylpentanoate = (S)-3-methyl-2-oxopentanoate + H2O [RHEA:27694]
  (2R)-2,3-dihydroxy-3-methylbutanoate = 3-methyl-2-oxobutanoate + H2O [RHEA:24809]
Step 4 of 4: branched-chain-amino-acid transaminase (EC 2.6.1.42). Genes: ilvE (MBOU_33030, A0A7I9YRF9)
  L-leucine + 2-oxoglutarate = 4-methyl-2-oxopentanoate + L-glutamate [RHEA:18321]
  L-isoleucine + 2-oxoglutarate = (S)-3-methyl-2-oxopentanoate + L-glutamate [RHEA:24801]
  L-valine + 2-oxoglutarate = 3-methyl-2-oxobutanoate + L-glutamate [RHEA:24813]
